MapMan bin: Solute transport > carrier-mediated transport > CDF superfamily > CaCA family
Species: Physcomitrium patens
Database: MapMan bin assignment (PLAZA 5.0)
Identifier: 24.2.9.1
Parent bin: Solute transport > carrier-mediated transport > CDF superfamily
Child terms with annotated genes: Solute transport > carrier-mediated transport > CDF superfamily > CaCA family > cation antiporter (CAX) (5); Solute transport > carrier-mediated transport > CDF superfamily > CaCA family > cation:calcium cation exchanger (CCX) (4); Solute transport > carrier-mediated transport > CDF superfamily > CaCA family > magnesium cation:proton antiporter (MHX) (2); Solute transport > carrier-mediated transport > CDF superfamily > CaCA family > cation exchanger (NCL/EF-CAX) (5)

Solute transport > carrier-mediated transport > CDF superfamily > CaCA family > cation antiporter (CAX) (5):
- LOC112290328 (vacuolar cation/proton exchanger 2)
- LOC112287349 (vacuolar cation/proton exchanger 3)
- LOC112278944 (vacuolar cation/proton exchanger 3)
- LOC112291587 (vacuolar cation/proton exchanger 3)
- LOC112282239 (vacuolar cation/proton exchanger 3)

Solute transport > carrier-mediated transport > CDF superfamily > CaCA family > cation:calcium cation exchanger (CCX) (4):
LOC112272666 LOC112287112 Pp3c3_880 Pp3c3_884

Solute transport > carrier-mediated transport > CDF superfamily > CaCA family > magnesium cation:proton antiporter (MHX) (2):
LOC112278802, LOC112279105

Solute transport > carrier-mediated transport > CDF superfamily > CaCA family > cation exchanger (NCL/EF-CAX) (5):
LOC112290110, Pp3c13_7630, LOC112277934, LOC112272865, LOC112279966
